EMBL GEMs Pedobacter agri PB92: Mannan Metabolism
Organism: Pedobacter agri PB92
3 reactions and 1 gene.
The model file names no subsystems; reactions are grouped by the subsystem or pathway that their identifiers have in BiGG, VMH, KEGG or MetaCyc, so a group may be only a fragment of its pathway.

1. Mannase
   H2O + Mannotetraose -> D-Mannose + Mannotriose (beta-1,4)  (cytosol)
   Genes: OQZ29_RS05730

2. Mannase
   H2O + Mannotriose (beta-1,4) -> D-Mannose + Mannobiose (beta-1,4)  (cytosol)
   Genes: OQZ29_RS05730

3. Mannase
   H2O + Mannobiose (beta-1,4) -> 2 D-Mannose  (cytosol)
   Genes: OQZ29_RS05730